A KEGG organism pathway
Organism: Saccharomycodes ludwigii (Eukaryotes > Fungi > Ascomycetes > Saccharomycetes)
Genes are placed on KEGG's reference pathway by orthology. The organism may not use every step.

## Interactions and regulation (reference wiring, genes placed by orthology)
  Key: -> activation, -| inhibition, => induced expression, =| repressed expression, --- binding, -+- dissociation, ..> indirect effect, -/- lost interaction, ... state change.
  the complex of SCDLUD_004727 [SKP1]/SCDLUD_000289 [CUL1]/SCDLUD_005007 [RBX1] + SCDLUD_000103 [GRR1] -| SCDLUD_001190 [CLN2] (ubiquitination)
  the complex of SCDLUD_004781 [MAD2] + SCDLUD_001010 [CDC20] -> the complex of SCDLUD_004781 [MAD2] + SCDLUD_001010 [CDC20]
  the complex of SCDLUD_004781 [MAD2] + SCDLUD_001010 [CDC20] -| the complex of SCDLUD_003069 [APC6]/SCDLUD_004766 [APC8]/SCDLUD_005129 [APC11] + SCDLUD_001010 [CDC20]
  the complex of SCDLUD_003069 [APC6]/SCDLUD_004766 [APC8]/SCDLUD_005129 [APC11] + SCDLUD_001010 [CDC20] -| SCDLUD_001516 [CDH1] (ubiquitination)
  SCDLUD_002158 [RAD53] -> SCDLUD_002657 [CHEK2] (phosphorylation)
  SCDLUD_002657 [CHEK2] -| SCDLUD_000582 [SSN6]; SCDLUD_003764 [TUP1]
  SCDLUD_001987 [CDC28] ..> SCDLUD_002456 [PHO85]
  SCDLUD_000529 [CKS1] --- SCDLUD_001987 [CDC28]
  SCDLUD_000932 [CDC5] -| SCDLUD_004061 [BUB2] (phosphorylation)
  SCDLUD_004061 [BUB2] -| SCDLUD_004328 [TEM1]
  SCDLUD_001727 [CDC45] --- SCDLUD_000895 [MCM5] group (SCDLUD_000895 [MCM5], SCDLUD_001998 [MCM7], SCDLUD_001569 [MCM4], SCDLUD_001596 [MCM2], SCDLUD_003383 [MCM3], SCDLUD_002361 [MCM6])
  SCDLUD_002394 [CDC7] -> SCDLUD_000895 [MCM5] group (phosphorylation)
  SCDLUD_004679 [ORC3]/SCDLUD_000044 [ORC4] --- SCDLUD_000895 [MCM5] group
  the complex of SCDLUD_003069 [APC6]/SCDLUD_004766 [APC8]/SCDLUD_005129 [APC11] + SCDLUD_001516 [CDH1] -| SCDLUD_000932 [CDC5]; SCDLUD_002321 [CLB2] (ubiquitination)
  the complex of SCDLUD_002348 [DBF2] + SCDLUD_002777 [MOB1] -> SCDLUD_003485 [CDC14] (phosphorylation)
  SCDLUD_003485 [CDC14] -> SCDLUD_001516 [CDH1] (dephosphorylation)

## Genes
  SCDLUD_001987: hypothetical protein [K04563; EC 2.7.11.22]
  SCDLUD_001190: hypothetical protein [K06650]
  SCDLUD_004679: hypothetical protein [K02605]
  SCDLUD_000044: hypothetical protein [K02606]
  SCDLUD_001596: hypothetical protein [K02540; EC 5.6.2.3]
  SCDLUD_003383: hypothetical protein [K02541; EC 5.6.2.3]
  SCDLUD_001569: hypothetical protein [K02212; EC 5.6.2.3]
  SCDLUD_000895: hypothetical protein [K02209; EC 5.6.2.3]
  SCDLUD_002361: hypothetical protein [K02542; EC 5.6.2.3]
  SCDLUD_001998: hypothetical protein [K02210; EC 5.6.2.3]
  SCDLUD_002394: hypothetical protein [K02214; EC 2.7.11.1]
  SCDLUD_001727: hypothetical protein [K06628]
  SCDLUD_004138: hypothetical protein [K12412]
  SCDLUD_000609: hypothetical protein [K04371; EC 2.7.11.24]
  SCDLUD_001586: hypothetical protein [K04371; EC 2.7.11.24]
  SCDLUD_003069: hypothetical protein [K03353]
  SCDLUD_004766: hypothetical protein [K03355]
  SCDLUD_005129: hypothetical protein [K03358]
  SCDLUD_001010: hypothetical protein [K03363]
  SCDLUD_004727: hypothetical protein [K03094]
  SCDLUD_000289: hypothetical protein [K03347]
  SCDLUD_005007: hypothetical protein [K03868; EC 2.3.2.32]
  SCDLUD_000103: hypothetical protein [K03360]
  SCDLUD_002456: hypothetical protein [K06655; EC 2.7.11.22]
  SCDLUD_000250: hypothetical protein [K06659]
  SCDLUD_004781: hypothetical protein [K02537]
  SCDLUD_003576: hypothetical protein [K02216; EC 2.7.11.1]
  SCDLUD_001391: hypothetical protein [K04354]
  SCDLUD_000284: hypothetical protein [K04382; EC 3.1.3.16]
  SCDLUD_000488: hypothetical protein [K03456]
  SCDLUD_000932: hypothetical protein [K06660; EC 2.7.11.21]
  SCDLUD_004061: hypothetical protein [K02179]
  SCDLUD_004328: hypothetical protein [K06682]
  SCDLUD_002348: hypothetical protein [K06684; EC 2.7.11.-]
  SCDLUD_002777: hypothetical protein [K06685]
  SCDLUD_003485: hypothetical protein [K06639; EC 3.1.3.16, 3.1.3.48]
  SCDLUD_001516: hypothetical protein [K03364]
  SCDLUD_002321: hypothetical protein [K23469]
  SCDLUD_000529: hypothetical protein [K02219]
  SCDLUD_000358: hypothetical protein [K10259]
  SCDLUD_004950: hypothetical protein [K02830; EC 3.1.11.2]
  SCDLUD_002158: hypothetical protein [K02831; EC 2.7.11.-]
  SCDLUD_002657: hypothetical protein [K06641; EC 2.7.11.1]
  SCDLUD_000582: hypothetical protein [K06665]
  SCDLUD_003764: hypothetical protein [K06666]
  SCDLUD_000697: hypothetical protein [K06636]
  SCDLUD_003589: hypothetical protein [K06669]
  SCDLUD_002467: hypothetical protein [K06674]
  SCDLUD_001695: hypothetical protein [K06675]
  SCDLUD_000899: hypothetical protein [K06677]
  SCDLUD_004722: hypothetical protein [K06678]

The pathway described above: Cell cycle - yeast - Saccharomycodes ludwigii
KEGG pathway slud04111
Class: Cellular Processes > Cell growth and death
